A KEGG organism pathway
Organism: Pseudomonas tolaasii (Prokaryotes > Bacteria > other Gammaproteobacteria > Pseudomonas)
The steps and any description are KEGG's general ones. This genome's genes are matched to them by orthology.

[Reaction sequence 1 (genes listed for only part of it)]
Step 1: L-Glutamate => 4-Aminobutanoate. Reaction R00261. No gene is listed for this step.
Step 2: 4-Aminobutanoate <=> Succinate semialdehyde. 4-Aminobutanoate + 2-Oxoglutarate <=> Succinate semialdehyde + L-Glutamate (R01648, EC 2.6.1.19). Catalysed by 4-aminobutyrate aminotransferase / (S)-3-amino-2-methylpropionate transaminase / 5-aminovalerate transaminase: I7845_05595; 5-aminovalerate/4-aminobutyrate aminotransferase: gabT (I7845_00945).
Step 3: Succinate semialdehyde => Succinate. Succinate semialdehyde + NAD+ + H2O <=> Succinate + NADH + H+ (R00713, EC 1.2.1.16, 1.2.1.24). Catalysed by succinate-semialdehyde dehydrogenase / glutarate-semialdehyde dehydrogenase: I7845_27395, gabD (I7845_00940), I7845_13325, I7845_15645; succinate-semialdehyde dehydrogenase: I7845_19345. Alternatively: Succinate semialdehyde + NADP+ + H2O <=> Succinate + NADPH + H+ (R00714, EC 1.2.1.16, 1.2.1.79). Catalysed by succinate-semialdehyde dehydrogenase / glutarate-semialdehyde dehydrogenase: I7845_27395, gabD, I7845_13325, I7845_15645; succinate-semialdehyde dehydrogenase: I7845_19345.

[Reaction sequence 2 (genes listed for only part of it)]
Step 1: Acetyl-CoA <=> Acetoacetyl-CoA. 2 Acetyl-CoA <=> CoA + Acetoacetyl-CoA (R00238, EC 2.3.1.9). Catalysed by acetyl-CoA C-acetyltransferase: I7845_21725, I7845_03360, I7845_10415, I7845_12710, I7845_14210, I7845_16345.
Step 2: Acetoacetyl-CoA + Acetyl-CoA => (S)-3-Hydroxy-3-methylglutaryl-CoA. Reaction R01978. No gene is listed for this step.
Step 3: (S)-3-Hydroxy-3-methylglutaryl-CoA => Acetoacetate + Acetyl-CoA. (S)-3-Hydroxy-3-methylglutaryl-CoA <=> Acetyl-CoA + Acetoacetate (R01360, EC 4.1.3.4). Catalysed by hydroxymethylglutaryl-CoA lyase: I7845_18320, I7845_07010.
Step 4: Acetoacetate <=> (R)-3-Hydroxybutanoate. (R)-3-Hydroxybutanoate + NAD+ <=> Acetoacetate + NADH + H+ (R01361, EC 1.1.1.30). Catalysed by 3-hydroxybutyrate dehydrogenase: I7845_12540.
Step 5: From the product of step 3: Acetoacetate => Acetone. Reaction R01366. No gene is listed for this step.

[Further reactions]
  Acetoacetate <=> Acetoacetyl-CoA. Succinyl-CoA + Acetoacetate <=> Succinate + Acetoacetyl-CoA (R00410, EC 2.8.3.5). Catalysed by 3-oxoacid CoA-transferase subunit A: I7845_10425; 3-oxoacid CoA-transferase subunit B: I7845_10420.
  Acetoacetate => Acetoacetyl-CoA. ATP + Acetoacetate + CoA <=> AMP + Diphosphate + Acetoacetyl-CoA (R01357, EC 6.2.1.16). Catalysed by acetoacetyl-CoA synthetase: I7845_12535.
  Succinate <=> Fumarate. Quinone + Succinate <=> Hydroquinone + Fumarate (R02164, EC 1.3.5.1). Catalysed by succinate dehydrogenase flavoprotein subunit: I7845_08865; succinate dehydrogenase iron-sulfur subunit: I7845_08870; succinate dehydrogenase cytochrome b subunit: sdhC (I7845_08855); succinate dehydrogenase membrane anchor subunit: sdhD (I7845_08860).
  Pyruvate => (S)-2-Acetolactate. (S)-2-Acetolactate + CO2 <=> 2 Pyruvate (R00226, EC 2.2.1.6). Catalysed by acetolactate synthase I/II/III large subunit: I7845_24615, I7845_07415; acetolactate synthase I/III small subunit: ilvN (I7845_24610).
  Butanoyl-CoA => Crotonoyl-CoA. Butanoyl-CoA + FAD <=> FADH2 + Crotonoyl-CoA (R01175, EC 1.3.8.1). Catalysed by butyryl-CoA dehydrogenase: I7845_14205.
  Crotonoyl-CoA => Butanoyl-CoA. Butanoyl-CoA + NAD+ <=> Crotonoyl-CoA + NADH + H+ (R01171, EC 1.3.1.44). Catalysed by enoyl-[acyl-carrier protein] reductase / trans-2-enoyl-CoA reductase (NAD+): I7845_07950.
  Crotonoyl-CoA <=> (S)-3-Hydroxybutanoyl-CoA. (S)-3-Hydroxybutanoyl-CoA <=> Crotonoyl-CoA + H2O (R03026, EC 4.2.1.17). Catalysed by enoyl-CoA hydratase: I7845_14200; 3-hydroxyacyl-CoA dehydrogenase / enoyl-CoA hydratase / 3-hydroxybutyryl-CoA epimerase: I7845_21720; 3-hydroxyacyl-CoA dehydrogenase / enoyl-CoA hydratase / 3-hydroxybutyryl-CoA epimerase / enoyl-CoA isomerase: fadB (I7845_07670).
  (S)-3-Hydroxybutanoyl-CoA <=> Acetoacetyl-CoA. (S)-3-Hydroxybutanoyl-CoA + NAD+ <=> Acetoacetyl-CoA + NADH + H+ (R01975, EC 1.1.1.35). Catalysed by 3-hydroxyacyl-CoA dehydrogenase / enoyl-CoA hydratase / 3-hydroxybutyryl-CoA epimerase: I7845_21720; 3-hydroxyacyl-CoA dehydrogenase / enoyl-CoA hydratase / 3-hydroxybutyryl-CoA epimerase / enoyl-CoA isomerase: fadB.
  (S)-3-Hydroxybutanoyl-CoA <=> (R)-3-Hydroxybutanoyl-CoA (R03276, EC 5.1.2.3). Catalysed by 3-hydroxyacyl-CoA dehydrogenase / enoyl-CoA hydratase / 3-hydroxybutyryl-CoA epimerase: I7845_21720; 3-hydroxyacyl-CoA dehydrogenase / enoyl-CoA hydratase / 3-hydroxybutyryl-CoA epimerase / enoyl-CoA isomerase: fadB.
  (R)-3-Hydroxybutanoyl-CoA <=> Crotonoyl-CoA. (R)-3-Hydroxybutanoyl-CoA <=> Crotonoyl-CoA + H2O (R03027, EC 4.2.1.55). Catalysed by 3-hydroxybutyryl-CoA dehydratase: I7845_21090, I7845_22655.
  (R)-3-Hydroxybutanoyl-CoA <=> Poly-beta-hydroxybutyrate. n (R)-3-Hydroxybutanoyl-CoA <=> Poly-beta-hydroxybutyrate + n CoA (R04254, EC 2.3.1.304). Catalysed by poly[(R)-3-hydroxyalkanoate] polymerase subunit PhaC: phaC (I7845_02035), phaC (I7845_02045).
  Maleic acid <=> Fumarate (R01087, EC 5.2.1.1). Catalysed by maleate isomerase: I7845_13250.
  2-Hydroxyglutarate <=> 2-Hydroxyglutaryl-CoA. Acetyl-CoA + 2-Hydroxyglutarate <=> Acetate + 2-Hydroxyglutaryl-CoA (R04000, EC 2.8.3.12). Catalysed by glutaconate CoA-transferase, subunit A: I7845_06795; glutaconate CoA-transferase, subunit B: I7845_06800.
  Succinyl-CoA <=> Succinate. Succinyl-CoA + Acetate <=> Acetyl-CoA + Succinate (R10343, EC 2.8.3.18). Catalysed by succinyl-CoA:acetate CoA-transferase: I7845_00555.

[Compounds on the reference map, across all species]
Pyruvate; Acetyl-CoA; L-Glutamate; 2-Oxoglutarate; Succinate; Succinyl-CoA; Fumarate; Methanol; Butanoyl-CoA; Acetoacetate; Acetone; Succinate semialdehyde; Butanoic acid; Acetoacetyl-CoA; 4-Aminobutanoate; (S)-3-Hydroxy-3-methylglutaryl-CoA; (R)-Malate; Diacetyl; (R)-Acetoin; Crotonoyl-CoA; 4-Hydroxybutanoic acid; (R)-3-Hydroxybutanoate; (S)-3-Hydroxybutanoyl-CoA; Maleic acid; Butanal; (S)-Acetoin; Propan-2-ol; Vinylacetyl-CoA; Glutaconyl-1-CoA; Butanoylphosphate; 2-Hydroxyglutarate; (R,R)-Butane-2,3-diol; (S,S)-Butane-2,3-diol; 2-Hydroxyglutaryl-CoA; (R)-3-Hydroxybutanoyl-CoA; (R)-3-((R)-3-Hydroxybutanoyloxy)butanoate; (S)-2-Acetolactate; 1-Butanol; Poly-beta-hydroxybutyrate; 3-Butynoate; 3-Butyn-1-al; 3-Butyn-1-ol; 4-Hydroxybutyryl-CoA; Methyl acetate; meso-2,3-Butanediol; Propane; Butane

The pathway described above: Butanoate metabolism - Pseudomonas tolaasii
KEGG pathway ptol00650
Class: Metabolism > Carbohydrate metabolism

[Related pathways]
  Glycolysis / Gluconeogenesis; Citrate cycle (TCA cycle); Alanine, aspartate and glutamate metabolism; Arginine and proline metabolism; Pyruvate metabolism; Vitamin B6 metabolism
